One subsystem of EMBL GEMs Jiangella alkaliphila DSM 45079, a genome-scale metabolic model of Jiangella alkaliphila DSM 45079: 3 reactions and 7 genes.
The model file names no subsystems; reactions are grouped by the subsystem or pathway that their identifiers have in BiGG, VMH, KEGG or MetaCyc, so a group may be only a fragment of its pathway.

reaction | equation | compartment | EC | gene rule | PMID
Acyl-CoA dehydrogenase (butanoyl-CoA) | Crotonoyl-CoA + H+ + NADH → Butanoyl-CoA + NAD+ | cytosol | 1.3.99.2 | WP_046769503.1 or WP_052762612.1 or WP_082155607.1 | -
Acyl-CoA dehydrogenase (hexanoyl-CoA) | H+ + Trans-Hex-2-enoyl-CoA + NADH → Hexanoyl-CoA (n-C6:0CoA) + NAD+ | cytosol | 1.3.1.44 | WP_082155607.1 | -
Fatty acid  CoA ligase  tetradecanoate | ATP + CoA + Tetradecanoate (n-C14:0) → AMP + Diphosphate + Tetradecanoyl-CoA (n-C14:0CoA) | cytosol | - | WP_046770290.1 or WP_052762278.1 or WP_052762861.1 or WP_082155455.1 | -

Subsystem: Fatty Acid Degradation